EMBL GEMs Kosmotoga pacifica SLHLJ1: Pyrimidine metabolism
Organism: Kosmotoga pacifica SLHLJ1
6 reactions and 5 genes.
The model file names no subsystems; reactions are grouped by the subsystem or pathway that their identifiers have in BiGG, VMH, KEGG or MetaCyc, so a group may be only a fragment of its pathway.

- DCMP + H+ + H2O <=> DUMP + Ammonium in the cytosol. DCMP deaminase (EC 3.5.4.12), encoded by WP_047755608.1.
- DUMP + H+ + 5,10-Methylenetetrahydrofolate + NADPH => DTMP + NADP+ + 5,6,7,8-Tetrahydrofolate in the cytosol. Thymidylate synthase (FAD dependent) (EC 2.1.1.148), encoded by WP_047753633.1.
- H2O + UTP => H+ + Phosphate + UDP in the cytosol. Nucleoside-triphosphatase (UTP) (EC 3.6.1.5), encoded by WP_047754985.1.
- Cytosine + Alpha-D-Ribose 1-phosphate => Cytidine + Phosphate in the cytosol. Pyrimidine-nucleoside phosphorylase (cytosine) (EC 2.4.2.2), encoded by WP_047754087.1.
- Cytidine + ITP => CMP + H+ + IDP in the cytosol. ITP:cytidine 5'-phosphotransferase (EC 2.7.1.48), encoded by WP_047754101.1.
- ITP + Uridine => H+ + IDP + UMP in the cytosol. Uridine kinase (ITP:Uridine) (EC 2.7.1.48), encoded by WP_047754101.1.

Genes: WP_047755608.1, WP_047754101.1, WP_047754985.1, WP_047754087.1, WP_047753633.1